Organism: Arabidopsis thaliana
Source: MapMan bin assignment (PLAZA 5.0)

Genes assigned to this bin (3):
- AT1G33360 (ATP-dependent Clp protease)
- AT5G49840 (ATP-dependent Clp protease)
- CLPX (CLP protease regulatory subunit X)

MapMan bin: Protein homeostasis > proteolysis > serine-type peptidase activities > mitochondrion Clp-type protease complex > chaperone component ClpX
Identifier: 19.4.2.8.2
Parent bin: Protein homeostasis > proteolysis > serine-type peptidase activities > mitochondrion Clp-type protease complex
